Organism: Chenopodium quinoa
Source: MapMan bin assignment (PLAZA 5.0)

Genes assigned to this bin (50):
AUR62008022, AUR62008484, AUR62009886, AUR62011847, AUR62012018, AUR62014815, AUR62015353, AUR62016011, AUR62017010, AUR62021602, AUR62024183, AUR62024688, AUR62028434, AUR62029377, AUR62034284, AUR62037354, AUR62039749, AUR62039965, AUR62044685, LOC110683451, LOC110684071, LOC110686149, LOC110687888, LOC110688087, LOC110688275,
LOC110688433, LOC110689420, LOC110693601, LOC110694952, LOC110701271, LOC110706631, LOC110706891, LOC110709678, LOC110709863, LOC110710208, LOC110710244, LOC110712347, LOC110712603, LOC110713334, LOC110714540, LOC110717677, LOC110721489, LOC110726824, LOC110729688, LOC110732160, LOC110733090, LOC110733091, LOC110734333, LOC110735307, LOC110736608

MapMan bin: Protein homeostasis > ubiquitin-proteasome system > ubiquitin-fold protein conjugation > ubiquitin conjugation (ubiquitylation) > ubiquitin-ligase E3 activities > RING-domain E3 ligase activities > RING-HC-class E3 ligase
Identifier: 19.2.2.1.4.3.2
Parent bin: Protein homeostasis > ubiquitin-proteasome system > ubiquitin-fold protein conjugation > ubiquitin conjugation (ubiquitylation) > ubiquitin-ligase E3 activities > RING-domain E3 ligase activities
